A KEGG organism pathway
Organism: Termitidicoccus mucosus (Prokaryotes > Bacteria > Verrucomicrobiota > Termitidicoccus)
The steps and any description are KEGG's general ones. This genome's genes are matched to them by orthology.

Reactions
* D-Glucose 1-phosphate => dTDP-glucose. dTTP + D-Glucose 1-phosphate <=> Diphosphate + dTDP-glucose (R02328, EC 2.7.7.24). Catalysed by glucose-1-phosphate thymidylyltransferase: rfbA (OH491_15915).
* dTDP-glucose => dTDP-4-oxo-6-deoxy-D-glucose. dTDP-glucose <=> dTDP-4-oxo-6-deoxy-D-glucose + H2O (R06513, EC 4.2.1.46). Catalysed by dTDP-glucose 4,6-dehydratase: rfbB (OH491_15905).

The pathway described above: Acarbose and validamycin biosynthesis - Termitidicoccus mucosus
KEGG pathway tmv00525
Class: Metabolism > Biosynthesis of other secondary metabolites
